UDP-β-L-arabinose biosynthesis II (from β-L-arabinose)

Organism: Oryza barthii
Source: ObarthiiCyc enzyme list, placed on PMN pathways by enzyme name (computationally predicted pathway/genome database)

Reaction steps:
1. β-L-arabinopyranose + ATP => β-L-arabinose 1-phosphate + ADP + H+ (EC 2.7.1.46; L-ARABINOKINASE-RXN)
   enzyme: arabinose kinase, encoded by OBART03G10010, OBART06G26540, OBART02G03420
2. H+ + β-L-arabinose 1-phosphate + UTP => UDP-β-L-arabinopyranose + diphosphate (EC 2.7.7.37; RXN-7401)
   no enzyme is linked to this step in the database

Genes (3): OBART03G10010, OBART06G26540, OBART02G03420

Identifier: PWY-82
Synonyms: UDP-L-arabinose biosynthesis (salvage pathway)
Pathway class: UDP-sugar Biosynthesis
Evidence in the reference record: experimental
References: PMID 14426659, 10517829, 15326166

Summary (from the reference record of this pathway):
General Information: L-Arabinose, the 4-epimer of D-xylose, is a monosaccharide found primarily in plants. It is mainly present in cell wall polymers such as pectic (rhamnogalacturonan I, rhamnogalacturonan II) and hemicellulosic (xylan, xyloglucan) components, as well as in the glycosyl-moieties of proteins such as arabinogalactan proteins and extensions [PMID 10517829, 10640355]. Although little is known of the incorporation of arabinose into these polymers or the contribution of the arabinosyl-substituents to the functions of the wall polymers, it has been demonstrated that arabinose-containing polymers are derived from UDP-L-arabinose, the activated sugar used by arabinosyltransferases. The formation of UDP-L-arabinose occurs via two routes: a) a salvage pathway leading to the formation of UDP-L-arabinose from free arabinose (this pathway), and b) a de novo synthesis route involving the epimerisation of UDP-D-xylose by a UDP-D-xylose 4-epimerase (UDP-β-L-arabinose biosynthesis I (from UDP-α-D-xylose)). In plants, the primary role of the sugar salvage pathways is presumed to be in the recycling of sugars derived from the turnover of macromolecules such as polysaccharides, galactolipids and proteoglycans, which have sugar components. Key Notes on the Enzymes: Numerous bacterial, fungal, and mammalian sugar kinase genes have been isolated and have led to the identification of three evolutionarily distinct gene families: hexokinase, ribokinase and galactokinase families. In plants, few enzymes of the galactokinase have been described: both galactokinase and arabinokinase activities have been reported in cell-free preparations from seedlings of Phaseolus aureus [PMID 14426659, 165743]; additionally, the Arabidopsis thaliana ARA1 gene encoding an arabinose kinase (its activity was detected in crude extracts) has been cloned. The formation of UDP-L-arabinose at the end of the salvage pathway is achieved by a UDP-L-arabinose pyrophosphorylase. An enzyme with such activity has been purified from pea sprouts. This enzyme (USP for 'UDP-sugar pyrophosphorylase') was shown to have a broad range of monosaccharide substrates [PMID 15326166]. Important Note: In cell wall the majority of arabinose is in a furanose, not pyranose, configuration.
